Organism: Oryza sativa Japonica Group
Source: MapMan bin assignment (MapMan store resource 541)

Genes assigned to this bin (1):
- LOC4352010 (SAGA-associated factor 29 homolog A)

MapMan bin: RNA biosynthesis > RNA polymerase II-dependent transcription > transcription co-activation > SAGA complex > HAT histone acetyltransferase module > component SGF29
Identifier: 15.3.4.3.1.4
Parent bin: RNA biosynthesis > RNA polymerase II-dependent transcription > transcription co-activation > SAGA complex > HAT histone acetyltransferase module
